A KEGG organism pathway
Organism: Companilactobacillus crustorum (Prokaryotes > Bacteria > Bacilli > Companilactobacillus)
Genes are placed on KEGG's reference pathway by orthology. The organism may not use every step.

[Reactions]
- 4-Methylbenzyl alcohol => p-Tolualdehyde. 4-Methylbenzyl alcohol + NAD+ <=> p-Tolualdehyde + NADH + H+ (R05282, EC 1.1.1.90). Catalysed by aryl-alcohol dehydrogenase: BI355_1148.
- 2-Methylbenzyl alcohol => 2-Methylbenzaldehyde. 2-Methylbenzyl alcohol + NAD+ <=> 2-Methylbenzaldehyde + NADH + H+ (R05348, EC 1.1.1.90). Catalysed by aryl-alcohol dehydrogenase: BI355_1148.
- 3-Methylbenzyl alcohol => 3-Methylbenzaldehyde. 3-Methylbenzyl alcohol + NAD+ <=> 3-Methylbenzaldehyde + NADH + H+ (R05347, EC 1.1.1.90). Catalysed by aryl-alcohol dehydrogenase: BI355_1148.
- 2-Hydroxy-5-methyl-cis,cis-muconate <=> 2-Oxo-5-methyl-cis-muconate (R05389, EC 5.3.2.6). Catalysed by 4-oxalocrotonate tautomerase: BI355_1041.

This pathway is Xylene degradation - Companilactobacillus crustorum.
KEGG pathway lct00622
Class: Metabolism > Xenobiotics biodegradation and metabolism
